A KEGG organism pathway
Organism: Pseudoxanthomonas winnipegensis (Prokaryotes > Bacteria > other Gammaproteobacteria > Pseudoxanthomonas)
The steps and any description are KEGG's general ones. This genome's genes are matched to them by orthology.

## Reactions
- D-Glucose 1-phosphate => dTDP-glucose. dTTP + D-Glucose 1-phosphate <=> Diphosphate + dTDP-glucose (R02328, EC 2.7.7.24). Catalysed by glucose-1-phosphate thymidylyltransferase: rfbA (MWN52_02865).
- dTDP-glucose => dTDP-4-oxo-6-deoxy-D-glucose. dTDP-glucose <=> dTDP-4-oxo-6-deoxy-D-glucose + H2O (R06513, EC 4.2.1.46). Catalysed by dTDP-glucose 4,6-dehydratase: rfbB (MWN52_02860).

Name of this pathway: Acarbose and validamycin biosynthesis - Pseudoxanthomonas winnipegensis
KEGG pathway pwi00525
Class: Metabolism > Biosynthesis of other secondary metabolites
